Oribacterium_sp._NK2B42_[OrispNK2B42_FD]-draft (thh32/MiMiC2): chorismate biosynthesis from 3-dehydroquinate
Organism: Oribacterium sp. NK2B42
3 reactions and 2 genes.

1. 5-O-(1-Carboxyvinyl)-3-phosphoshikimate phosphate-lyase (chorismate-forming) (rxn01255_c0), EC 4.2.3.5, 4.6.1.4
   5-O--1-Carboxyvinyl-3-phosphoshikimate => Phosphate + Chorismate  (cytosol)
   Genes: scaffold00018_3415_4596

2. Shikimate:NADP+ 3-oxidoreductase (rxn01740_c0), EC 1.1.1.25
   NADP + Shikimate <=> H+ + NADPH + 3-Dehydroshikimate  (cytosol)
   Genes: scaffold00004_63866_64741

3. Shikimate:NADP+ 5-oxidoreductase (rxn01741_c0), EC 1.1.1.25
   NADP + Shikimate <=> H+ + NADPH + 5-Dehydroshikimate  (cytosol)
   Genes: scaffold00004_63866_64741